Clusters of the STRING functional association network
Organism: Monodelphis domestica
Each line gives the genes, then the name.

LOC100009907, EEF1G, EEF1A1, EEF1D, EEF1B2, EEF1A2, ENSMODP00000042169, ENSMODP00000042693, VARS1, ENSMODP00000052524 -> Eukaryotic Translation Elongation
LOC100009907, EEF1G, EEF1D, EEF1B2, VARS1 -> Elongation factor 1B gamma, C-terminal, and EF-1 guanine nucleotide exchange domain
SRP54-2, SRP54, SRPRB, SRP72, SRPRA, SRP9, SRP14, SRP68, ENSMODP00000049875, ENSMODP00000057987 -> Signal recognition particle
SRP54-2, SRP72, SRP9, SRP14, SRP68 -> Signal recognition particle
EIF3D, EIF1B, EIF2S2, EIF2B5, EIF3H, EIF3G, EIF3E, EIF2B2, EIF2S3, EIF2AK1, EIF3F, EIF3M, EIF3B, EIF2S1, EIF5, F7DQ88_MONDO, EIF3C, EIF2B4, EIF3I, F6PW63_MONDO, F6S233_MONDO, EIF3J, F7AB25_MONDO, K7E6A4_MONDO, ENSMODP00000042894, EIF3J-2, ENSMODP00000048044, ENSMODP00000049244, ENSMODP00000049485, ENSMODP00000049798, ENSMODP00000050238, ENSMODP00000050554, EIF2B1, EIF3L, ENSMODP00000055313, EIF1AX, EIF2B3, EIF1, EIF3A, ENSMODP00000059454, ENSMODP00000059783 -> Translation preinitiation complex, and Recycling of eIF2:GDP
EIF3D, EIF1B, EIF3H, EIF3G, EIF3E, EIF3F, EIF3M, EIF3B, EIF5, EIF3C, EIF3I, EIF3J, F7AB25_MONDO, ENSMODP00000042894, EIF3J-2, ENSMODP00000049244, ENSMODP00000049485, ENSMODP00000049798, ENSMODP00000050238, EIF3L, EIF1AX, EIF1, EIF3A, ENSMODP00000059454, ENSMODP00000059783 -> Formation of cytoplasmic translation initiation complex
EIF3D, EIF3H, EIF3G, EIF3E, EIF3F, EIF3M, EIF3B, EIF5, EIF3C, EIF3I, EIF3J, ENSMODP00000042894, EIF3J-2, ENSMODP00000049798, ENSMODP00000050238, EIF3L, EIF3A, ENSMODP00000059783 -> Formation of cytoplasmic translation initiation complex
EIF3D, EIF3H, EIF3G, EIF3E, EIF3F, EIF3M, EIF3B, EIF5, EIF3C, EIF3I, ENSMODP00000049798, EIF3A, EIF3L -> Formation of cytoplasmic translation initiation complex
EIF3D, EIF3E, EIF3M, EIF3B, EIF3A -> Eukaryotic translation initiation factor 3 complex, eIF3m
RMI2, RPA1, TOP3A, RPA3, BLM, RMI1 -> RecQ family helicase-topoisomerase III complex, and DNA replication factor A complex
EIF2S2, EIF2B5, EIF2B2, EIF2S3, EIF2S1, F7DQ88_MONDO, EIF2B4, ENSMODP00000050554, EIF2B1, ENSMODP00000055313, EIF2B3 -> Recycling of eIF2:GDP
EIF2S2, EIF2B5, EIF2S1, EIF2B4, EIF2B1, EIF2B3 -> Eukaryotic translation initiation factor 2B complex
MRPS16, CHCHD1, MRPS27, MRPS14, MRPS26, AURKAIP1, MRPS28, MRPS25, MRPS5, MRPS7, PTCD3, MRPS31, MRPS35, MRPS18B, DAP3, MRPS15, MRPS22, MRPS21, MRPS10, ERAL1, MRPS30, MRPS18A, MRPS24, MRPS12, ENSMODP00000048327, ENSMODP00000050305, MRPS17, ENSMODP00000052901, MRPS2, MRPS18C, MRPS11, MRPS23 -> Organellar small ribosomal subunit
MRPS16, MRPS27, MRPS14, MRPS26, MRPS28, MRPS25, MRPS5, MRPS7, PTCD3, MRPS31, MRPS35, MRPS18B, DAP3, MRPS15, MRPS22, MRPS21, MRPS10, ERAL1, MRPS30, MRPS18A, MRPS24, MRPS12, MRPS17, MRPS2, MRPS18C, MRPS11, MRPS23 -> Organellar small ribosomal subunit
MRPS16, MRPS27, MRPS14, MRPS26, MRPS28, MRPS25, MRPS5, MRPS7, PTCD3, MRPS31, MRPS35, DAP3, MRPS15, MRPS22, MRPS21, MRPS10, MRPS30, MRPS24, MRPS12, MRPS17, MRPS11, MRPS23 -> Organellar small ribosomal subunit
MRPS16, MRPS27, MRPS14, MRPS26, MRPS28, MRPS25, MRPS5, MRPS7, MRPS31, MRPS35, DAP3, MRPS15, MRPS22, MRPS21, MRPS10, MRPS12, MRPS11 -> Organellar small ribosomal subunit
MRPS16, MRPS14, MRPS25, MRPS5, MRPS7, MRPS35, DAP3, MRPS15, MRPS10, MRPS12, MRPS11 -> Organellar small ribosomal subunit
MRPS14, MRPS5, MRPS35, MRPS15, MRPS10, MRPS11 -> Organellar small ribosomal subunit
MRPS27, MRPS26, MRPS28, MRPS31, MRPS22, MRPS21 -> Organellar small ribosomal subunit
RAD51, RAD51B, XRCC3, RAD51C, F7EIL2_MONDO, SLX4, RAD51D, EME1, MUS81, BRCA2, PALB2, XRCC2, ENSMODP00000046511, ENSMODP00000053282 -> DNA recombinase mediator complex, and Response to intra-S DNA damage checkpoint signaling
MRPL54, H9H632_MONDO, MRPL18, MRPL48, MRPL38, MRPL35, MRPL40, MRPL49, GADD45GIP1, MRPL1, MRPL43, MRPL55, MRPL28, MRPL51, MRPL39, MRPL37, MRPL50, MRPL41, MRPL44, ENSMODP00000045307, MRPL45, MRPL10, MRPL34, MRPL52, MRPL58, MRPL46 -> Organellar large ribosomal subunit
MRPL54, H9H632_MONDO, MRPL48, MRPL35, MRPL40, MRPL49, GADD45GIP1, MRPL43, MRPL55, MRPL28, MRPL51, MRPL50, MRPL41, MRPL44, MRPL45, MRPL10, MRPL34, MRPL52, MRPL58, MRPL46 -> Organellar large ribosomal subunit
MRPL54, H9H632_MONDO, MRPL40, MRPL49, MRPL43, MRPL41, MRPL44, MRPL10, MRPL34, MRPL46 -> Organellar large ribosomal subunit
H9H632_MONDO, MRPL40, MRPL41, MRPL34, MRPL46 -> Ribosomal protein L23, and Organellar large ribosomal subunit
RAD51B, XRCC3, RAD51C, RAD51D, XRCC2 -> DNA recombinase mediator complex
MRPL48, MRPL35, MRPL55, MRPL51, MRPL50, MRPL52 -> Ribosomal protein S10p/S20e, and Organellar large ribosomal subunit
F6SJ85_MONDO, MTIF2, MRPL32, MRPL4, MRPL19, MRPL11, MRPL22, MTIF3, MRPL15, CCDC105, MRPL33, GFM1, MRPL3, MRPL17, MRPL9, MRPL2, MRPL16, MRPS6, PPP1R26, MRPL36, ENSMODP00000043087, MRPL12, SMKR1, TUFM, MRPS9, ENSMODP00000048842, RPS15, MRPL27, MRRF, TSFM, ENSMODP00000052843, MRPL21, MRPL24, ENSMODP00000055883, MRPL13 -> Organellar large ribosomal subunit, and Mitochondrial translational elongation
MRPL32, MRPL4, MRPL19, MRPL11, MRPL22, MTIF3, MRPL15, CCDC105, MRPL33, MRPL3, MRPL17, MRPL9, MRPL2, MRPL16, MRPS6, PPP1R26, MRPL36, MRPL12, TUFM, MRPS9, ENSMODP00000048842, RPS15, MRPL27, MRRF, TSFM, ENSMODP00000052843, MRPL21, MRPL24, ENSMODP00000055883, MRPL13 -> Organellar large ribosomal subunit, and Mitochondrial translational elongation
MRPL32, MRPL4, MRPL19, MRPL11, MRPL22, MRPL15, MRPL33, MRPL3, MRPL17, MRPL9, MRPL2, MRPL16, MRPS6, PPP1R26, MRPL36, MRPL12, TUFM, MRPS9, MRPL27, ENSMODP00000052843, MRPL21, MRPL24, ENSMODP00000055883, MRPL13 -> Organellar large ribosomal subunit, and Ribosomal protein S9/S16
MRPL32, MRPL4, MRPL19, MRPL22, MRPL15, MRPL33, MRPL3, MRPL17, MRPL9, MRPL2, MRPL16, MRPS6, MRPL36, MRPL12, TUFM, MRPS9, MRPL27, MRPL21, MRPL13 -> Organellar large ribosomal subunit
MRPL32, MRPL19, MRPL33, MRPL17, MRPL9, MRPS6, MRPL36, MRPL12, TUFM, MRPS9, MRPL27, MRPL21 -> Organellar large ribosomal subunit, and Ribosomal protein S9/S16
MRPL33, MRPL17, MRPL9, MRPL12, MRPS9, MRPL27 -> Mixed, incl. Ribosomal protein L9/RNase H1, N-terminal, and Ribosomal protein S9/S16
MRPL32, MRPL19, MRPS6, MRPL36, TUFM, MRPL21 -> Mixed, incl. Translation elongation factor EF1B/ribosomal protein S6, and Elongation factor Tu C-terminal domain
MRPL4, MRPL22, MRPL15, MRPL3, MRPL2, MRPL16, MRPL13 -> Organellar large ribosomal subunit
GFM2, MTRF1L, HEMK1, MTRF1, GUF1, N6AMT1, C12orf65 -> Peptide chain release factor class I superfamily, and Methyltransferase small domain
PDF, METAP2, VEZT, CBWD3, METAP1 -> Protein initiator methionine removal involved in protein maturation, and Response to zinc ion starvation
EIF5A, DHPS, DOHH, EIF5A2, ENSMODP00000047758 -> Hypusine synthesis from eIF5A-lysine
F7EIL2_MONDO, SLX4, EME1, MUS81, ENSMODP00000046511 -> Response to intra-S DNA damage checkpoint signaling, and Crossover junction endodeoxyribonuclease activity
F6W619_MONDO, ABCF3, DRG1, ZC3H15, GCN1, DRG2, RELL1, RWDD4, RWDD1, LOC100012651 -> Mixed, incl. ZC3H15/TMA46 family, C-terminal, and GTP1/OBG, conserved site
ABCF3, GCN1, DRG2, RWDD4, RWDD1 -> Mixed, incl. GTP1/OBG, conserved site, and Positive regulation of androgen receptor activity
